Pathway: Fructose and mannose metabolism - Ctenocephalides felis (cat flea)
KEGG pathway cfel00051
Organism: Ctenocephalides felis (cat flea) (Eukaryotes > Animals > Insects > other Insecta)
The steps and any description are KEGG's general ones. This genome's genes are matched to them by orthology.
Class: Metabolism > Carbohydrate metabolism

## GDP-Man biosynthesis, Man => GDP-Man (module M01015, complete in this genome)
Step 1: D-Mannose => D-Mannose 6-phosphate. ATP + D-Mannose <=> ADP + D-Mannose 6-phosphate (R01326, EC 2.7.1.1). Catalysed by hexokinase: 113372386, 113372387.
Step 2: D-Mannose 6-phosphate <=> D-Mannose 1-phosphate (R01818, EC 5.4.2.8). Catalysed by phosphomannomutase: 113383015, 113383798.
Step 3: D-Mannose 1-phosphate => GDP-mannose. GTP + D-Mannose 1-phosphate <=> Diphosphate + GDP-mannose (R00885, EC 2.7.7.13). Catalysed by mannose-1-phosphate guanylyltransferase: 113366581, 113367988, Gmppa (113382939).

## GDP-L-Fuc biosynthesis, GDP-Man => GDP-L-Fuc (module M01016, complete in this genome)
Step 1: GDP-mannose => GDP-4-dehydro-6-deoxy-D-mannose. GDP-mannose <=> GDP-4-dehydro-6-deoxy-D-mannose + H2O (R00888, EC 4.2.1.47). Catalysed by GDPmannose 4,6-dehydratase: 113363173, 113363691.
Step 2: GDP-4-dehydro-6-deoxy-D-mannose => GDP-L-fucose. GDP-L-fucose + NADP+ <=> GDP-4-dehydro-6-deoxy-D-mannose + NADPH + H+ (R05692, EC 1.1.1.271). Catalysed by GDP-L-fucose synthase: Gmer (113384529).

## Further reactions
D-Fructose 6-phosphate <=> D-Mannose 6-phosphate. D-Mannose 6-phosphate <=> D-Fructose 6-phosphate (R00772, EC 5.3.1.8). Catalysed by mannose-6-phosphate isomerase: Mpi (113370825).
D-Fructose => D-Fructose 6-phosphate. ATP + D-Fructose <=> ADP + D-Fructose 6-phosphate (R00760, EC 2.7.1.1). Catalysed by hexokinase: 113372386, 113372387.
D-Fructose 6-phosphate => D-Fructose 1,6-bisphosphate. ATP + D-Fructose 6-phosphate <=> ADP + D-Fructose 1,6-bisphosphate (R00756, EC 2.7.1.11). Catalysed by 6-phosphofructokinase 1: Pfk (113376537).
D-Fructose 1,6-bisphosphate => D-Fructose 6-phosphate. D-Fructose 1,6-bisphosphate + H2O <=> D-Fructose 6-phosphate + Orthophosphate (R00762, EC 3.1.3.11). Catalysed by fructose-1,6-bisphosphatase I: 113364303, 113373995.
D-Fructose 1,6-bisphosphate <=> D-Glyceraldehyde 3-phosphate. D-Fructose 1,6-bisphosphate <=> Glycerone phosphate + D-Glyceraldehyde 3-phosphate (R01068, EC 4.1.2.13). Catalysed by fructose-bisphosphate aldolase, class I: Ald1 (113382853).
D-Glyceraldehyde 3-phosphate <=> Glycerone phosphate (R01015, EC 5.3.1.1). Catalysed by triosephosphate isomerase (TIM): 113365652, 113368398.
beta-D-Fructose 2,6-bisphosphate => D-Fructose 6-phosphate. beta-D-Fructose 2,6-bisphosphate + H2O <=> D-Fructose 6-phosphate + Orthophosphate (R00763, EC 3.1.3.46). Catalysed by 6-phosphofructo-2-kinase / fructose-2,6-biphosphatase 2: 113385478, 113385479.
D-Fructose => D-Fructose 1-phosphate. ATP + D-Fructose <=> ADP + D-Fructose 1-phosphate (R00866, EC 2.7.1.3). Catalysed by ketohexokinase: 113376470.
D-Fructose 1-phosphate <=> Glycerone phosphate + D-Glyceraldehyde (R02568, EC 4.1.2.13). Catalysed by fructose-bisphosphate aldolase, class I: Ald1.
D-Glyceraldehyde => D-Glyceraldehyde 3-phosphate. ATP + D-Glyceraldehyde <=> ADP + D-Glyceraldehyde 3-phosphate (R01059, EC 2.7.1.28). Catalysed by triose/dihydroxyacetone kinase / FAD-AMP lyase (cyclizing): 113366829.
D-Sorbitol <=> D-Fructose. D-Sorbitol + NAD+ <=> D-Fructose + NADH + H+ (R00875, EC 1.1.1.14). Catalysed by L-iditol 2-dehydrogenase: 113365975, 113366370.
D-Sorbitol <=> alpha-D-Glucose. D-Sorbitol + NADP+ <=> alpha-D-Glucose + NADPH + H+ (R01787, EC 1.1.1.21). Catalysed by aldehyde reductase: 113373961, 113373964, 113373968, 113374096, 113384448, 113385182, 113386366, 113386367, 113386943.
L-Fuconate => 2-Dehydro-3-deoxy-L-fuconate. L-Fuconate <=> 2-Dehydro-3-deoxy-L-fuconate + H2O (R03688, EC 4.2.1.68). Catalysed by L-fuconate dehydratase: 113375654, 113377695.

## Modules complete in this genome
GDP-L-Fuc biosynthesis, GDP-Man => GDP-L-Fuc (M01016)
GDP-Man biosynthesis, Man => GDP-Man (M01015)
GDP-Man biosynthesis, Fru-6P => GDP-Man (M01000)
